Glutathione metabolism in Myroides pelagicus

Class: Sulfur metabolism. Proteins placed by automatic annotation (unreviewed entries).

Member: glutathione gamma-glutamate hydrolase (EC 3.4.19.13); gamma-glutamyltransferase (EC 2.3.2.2). Genes: ggt (GJV77_04740, A0A7K1GL17)
  glutathione + H2O = L-cysteinylglycine + L-glutamate [RHEA:28807]
  an N-terminal (5-L-glutamyl)-[peptide] + an alpha-amino acid = 5-L-glutamyl amino acid + an N-terminal L-alpha-aminoacyl-[peptide] [RHEA:23904]
  an S-substituted glutathione + H2O = an S-substituted L-cysteinylglycine + L-glutamate [RHEA:59468]
